Leucopelargonidin and leucocyanidin biosynthesis

Organism: Vigna radiata
Source: Plant Reactome R-VRA-1119415

Inferred computationally, by protein orthology, from the curated rice pathway; names of forms and residue numbers follow that pathway's proteins.

Part of: Secondary metabolism

Steps:

1. dihydrokaempferol + NADPH + H+ + O2 -> dihydroquercetin + NADP+ + H2O
dihydrokaempferol + NADPH + H+ + O2 => dihydroquercetin + NADP+ + H2O
Compartment: cytosol
Enzyme or catalyst: LOC106756729, flavonoid 3'-monooxygenase activity (EC 1.14.14.82)
Where:
  dihydroquercetin = (+)-taxifolin

Members (1): LOC106756729